# TTR
Organism: Homo sapiens

Predicted complexes listed under this subunit:
- P2RX6, TTR, HRG, KLK9 [hu.MAP3]